Malonyl-CoA biosynthesis in Larkinella humicola

Class: Lipid metabolism. Proteins placed by automatic annotation (unreviewed entries).

Sub-pathway: malonyl-CoA from acetyl-CoA
Step 1 of 1: biotin carboxylase (EC 6.3.4.14). Genes: accC (F0P93_15220, A0A5N1JLX2)
  N(6)-biotinyl-L-lysyl-[protein] + hydrogencarbonate + ATP = N(6)-carboxybiotinyl-L-lysyl-[protein] + ADP + phosphate + H(+) [RHEA:13501]
Step 1 of 1: acetyl-CoA carboxytransferase (EC 2.1.3.15). Genes: accD (F0P93_15175, A0A5N1JHJ3), accA (F0P93_05055, A0A5N1JKV7)
  N(6)-carboxybiotinyl-L-lysyl-[protein] + acetyl-CoA = N(6)-biotinyl-L-lysyl-[protein] + malonyl-CoA [RHEA:54728]

Not placed at a step:
Other members. Genes: accC (F0P93_25910, A0A5N1JCM8)
